# Cyanoamino acid metabolism - Fibrella sp. ES10-3-2-2
KEGG pathway fib00460
Organism: Fibrella sp. ES10-3-2-2 (Prokaryotes > Bacteria > Bacteroidota > Fibrella)
The steps and any description are KEGG's general ones. This genome's genes are matched to them by orthology.
Class: Metabolism > Metabolism of other amino acids

Reactions
alpha-Aminopropiononitrile => Alanine. alpha-Aminopropiononitrile + 2 H2O <=> Alanine + Ammonia (R03542, EC 3.5.5.1). Catalysed by nitrilase: A6C57_24265.
gamma-Amino-gamma-cyanobutanoate => Glutamate. gamma-Amino-gamma-cyanobutanoate + 2 H2O <=> Glutamate + Ammonia (R01887, EC 3.5.5.1). Catalysed by nitrilase: A6C57_24265.
L-Asparagine => L-Aspartate. L-Asparagine + H2O <=> L-Aspartate + Ammonia (R00485, EC 3.5.1.1). Catalysed by L-asparaginase: A6C57_16730.
3-Cyano-L-alanine => gamma-Glutamyl-beta-cyanoalanine. 3-Cyano-L-alanine + L-Glutamate <=> gamma-Glutamyl-beta-cyanoalanine + H2O (R03970, EC 2.3.2.2). Catalysed by gamma-glutamyltranspeptidase / glutathione hydrolase: A6C57_05060, A6C57_20555.
3-Aminopropiononitrile => gamma-Glutamyl-beta-aminopropiononitrile. 3-Aminopropiononitrile + L-Glutamate <=> gamma-Glutamyl-beta-aminopropiononitrile + H2O (R03971, EC 2.3.2.2). Catalysed by gamma-glutamyltranspeptidase / glutathione hydrolase: A6C57_05060, A6C57_20555.
Dhurrin => (S)-4-Hydroxymandelonitrile. Dhurrin + H2O <=> (S)-4-Hydroxymandelonitrile + beta-D-Glucose (R10035, EC 3.2.1.21). Catalysed by beta-glucosidase: A6C57_10795, A6C57_21430; beta-glucosidase: A6C57_17590.
Glycine <=> L-Serine. 5,10-Methylenetetrahydrofolate + Glycine + H2O <=> Tetrahydrofolate + L-Serine (R00945, EC 2.1.2.1). Catalysed by glycine hydroxymethyltransferase: glyA (A6C57_04410).
Prunasin => Mandelonitrile. Prunasin + H2O <=> Mandelonitrile + D-Glucose (R02558, EC 3.2.1.21). Catalysed by beta-glucosidase: A6C57_10795, A6C57_21430; beta-glucosidase: A6C57_17590.
Amygdalin => Prunasin. Prunasin + D-Glucose <=> Amygdalin + H2O (R02985, EC 3.2.1.21). Catalysed by beta-glucosidase: A6C57_10795, A6C57_21430; beta-glucosidase: A6C57_17590.
Lotaustralin => (2R)-2-Hydroxy-2-methylbutanenitrile. Lotaustralin + H2O <=> (2R)-2-Hydroxy-2-methylbutanenitrile + beta-D-Glucose (R10039, EC 3.2.1.21). Catalysed by beta-glucosidase: A6C57_10795, A6C57_21430; beta-glucosidase: A6C57_17590.
Linamarin => Acetone cyanohydrin. Linamarin + H2O <=> Acetone cyanohydrin + beta-D-Glucose (R10040, EC 3.2.1.21). Catalysed by beta-glucosidase: A6C57_10795, A6C57_21430; beta-glucosidase: A6C57_17590.
